MapMan bin: RNA biosynthesis (part 1 of 4)
Species: Triticum aestivum
Database: MapMan bin assignment (PLAZA 5.0)
Identifier: 15
Child terms with annotated genes: RNA biosynthesis > DNA-dependent RNA polymerase (Pol) complexes (128); RNA biosynthesis > RNA polymerase I-dependent transcription (29); RNA biosynthesis > RNA polymerase II-dependent transcription (540); RNA biosynthesis > RNA polymerase III-dependent transcription (77); RNA biosynthesis > transcriptional regulation (5672); RNA biosynthesis > organelle machinery (401)

RNA biosynthesis > DNA-dependent RNA polymerase (Pol) complexes (128):
LOC123123657, LOC123180588, LOC123047174, TraesCS1A03G0280200, LOC123147607, LOC123113234, LOC123053714, TraesCS1D03G0578400, LOC123189587, LOC123171586, TraesCS6B03G0146200, LOC123052094, LOC123102578, TraesCS2A03G0228800, LOC123138076, LOC123155571, LOC123122163, LOC123166456, LOC123130172, LOC123072219, LOC123055038, TraesCS2D03G1332000, LOC123128243, LOC123103030, LOC123150168,
LOC123062344, TraesCS5A03G1193200, LOC123145344, LOC123180590, LOC123143224, LOC123111478, LOC123114249, LOC123063274, LOC123114416, LOC123187950, LOC123106105, LOC123068059, LOC123191235, LOC123087765, LOC123079565, LOC123112424, LOC123047603, LOC123053716, TraesCS4B03G0960900, LOC123111219, LOC123122719, LOC123123534, LOC123120037, LOC123053715, LOC123045827,
LOC123181150, LOC123102857, LOC123045828, LOC123091673, TraesCS4B03G0881500, LOC123123536, LOC123181946, LOC123045826, LOC123189588, LOC123054983, LOC123045490, LOC123114040, LOC123155625, LOC123086555, LOC123111008, LOC123128244, LOC123079481, LOC123104054, LOC123138075, LOC123121940, LOC123046729, LOC123044209, LOC123062427, LOC123071210, LOC123119765,
LOC123132111, LOC123166313, LOC123120651, LOC123114042, LOC123166819, LOC123138854, TraesCS1D03G0275000, LOC123143340, LOC123103287, LOC123038976, LOC123096368, LOC123132501, LOC123096606, LOC123110764, LOC123114167, LOC123043727, LOC123104182, LOC123063586, LOC123080906, LOC123143843, LOC123113535, LOC123144083, LOC123170027, LOC123161911, LOC123113196,
LOC123051584, LOC123189589, LOC123131772, LOC123135810, LOC123136573, LOC123088650, LOC123190832, LOC123145343, LOC123147362, LOC123080466, LOC123149561, LOC123104907, LOC123167411, LOC123071114, LOC123160438, LOC123086370, LOC123132286, TraesCS7D03G0990000, LOC123120306, LOC123136337, LOC123052087, LOC123039974, LOC123044215, LOC123130272, LOC123053337,
LOC123054361, LOC123113199, LOC123053691

RNA biosynthesis > RNA polymerase I-dependent transcription (29):
LOC123040362, LOC123052651, LOC123061003, LOC123069589, LOC123078072, LOC123084951, LOC123086023, LOC123091408, LOC123092055, LOC123097274, LOC123098395, LOC123105137, LOC123113429, LOC123122943, LOC123127205, LOC123128970, LOC123130052, LOC123133294, LOC123136804, LOC123143126, LOC123144290, LOC123148863, LOC123150393, LOC123156457, LOC123156807,
LOC123163919, LOC123164265, LOC123181717, TraesCS5A03G0421200

RNA biosynthesis > RNA polymerase II-dependent transcription (540):
LOC123043920, LOC123046046, TraesCS3A03G0912100, LOC123143498, LOC780629, LOC123181720, LOC123128297, LOC123053017, LOC123180880, LOC123162181, LOC123137963, LOC123146053, LOC123052687, LOC123187740, LOC123096046, LOC123114311, LOC123180620, LOC123042401, LOC123180301, LOC123188845, LOC123071640, LOC123091038, LOC123114486, LOC123096715, LOC123060786,
LOC123128708, LOC123098635, LOC123128479, TraesCS7A03G0362800, LOC123103461, TraesCS4A03G0381500, LOC123148155, LOC123068391, LOC123104518, LOC123063614, TraesCS5A03G1104800, LOC123168893, LOC123052028, LOC123054942, LOC123096122, LOC123131132, LOC123189821, LOC123119674, LOC123159626, LOC542912, LOC123145834, LOC123111934, LOC123045801, LOC123044895, LOC123187897,
LOC123102429, TraesCS5A03G0269200, LOC123167269, LOC123145406, TraesCS3D03G0842100, LOC123183411, LOC123044539, LOC123157448, LOC123081796, LOC123054734, LOC123159511, LOC123112545, LOC123069618, LOC123190691, LOC123149524, LOC123181876, LOC123122041, LOC123080164, LOC123060835, LOC123191672, LOC123093361, LOC123087873, LOC123108021, LOC123123796, TraesCS3B03G0045900,
TraesCS3A03G0055700, LOC123144298, LOC123122403, LOC123052617, LOC123046981, LOC123079972, LOC123101218, LOC123070515, LOC123127888, TraesCS5A03G0228200, LOC123167001, LOC123149312, LOC123180490, LOC123063671, LOC123104723, LOC123164891, LOC123128236, LOC123052682, LOC123184176, LOC123111663, LOC123136335, LOC123076936, LOC123043982, LOC123094506, TraesCS1D03G0473600,
LOC123086861, TBP1, LOC123038711, LOC123135909, LOC123155727, LOC123075075, LOC123137895, LOC123148131, LOC123137597, LOC123187463, TraesCS3A03G1240500, LOC123104285, TraesCS4B03G0434300, LOC123181882, LOC123047134, LOC123127215, LOC123166997, LOC123087461, TraesCS7D03G0828600, LOC123112034, LOC123071636, LOC123059068, LOC123139415, LOC123070228, LOC123103426,
LOC123044151, LOC123117189, LOC123157664, LOC123167579, LOC123080229, LOC123048163, LOC123162823, LOC123119630, LOC123188251, LOC123091731, LOC123110528, LOC123105068, LOC123080438, LOC123054801, LOC123078103, LOC123149585, LOC123181237, LOC123122271, LOC123149702, TraesCS3D03G0032700, LOC123080933, LOC123102038, LOC123110669, LOC123188930, LOC123077092,
LOC123053144, LOC123191077, LOC123137741, LOC123145603, LOC123097368, LOC123043989, TraesCS1A03G0056400, LOC123080216, LOC123129008, LOC123068559, LOC123102159, LOC123087626, LOC123078975, LOC123092319, TraesCS5A03G1251900, LOC123100075, LOC123077124, LOC123061873, LOC123062588, LOC123136762, LOC123045775, LOC123189742, LOC123071838, LOC123113338, LOC123157172,
LOC123087905, LOC123065739, LOC123040218, LOC123150746, LOC123117809, LOC123072811, LOC123098364, TraesCS3A03G1170300, LOC123060545, LOC543374, TraesCS5A03G0326500, LOC123125746, LOC123046975, LOC123120356, LOC123062781, LOC123091118, LOC123078927, LOC123061601, LOC123066978, LOC123182454, LOC123163720, LOC123131446, LOC123086514, LOC123101429, LOC123154180,
LOC123168305, LOC123086938, LOC123068298, LOC123086110, LOC123190653, LOC123123521, LOC123051540, LOC123128524, LOC123075302, LOC123180830, LOC123127239, LOC123091478, LOC123059481, LOC123064337, LOC123166579, LOC123125747, LOC123110600, LOC123144928, LOC123096857, LOC123112804, LOC123113633, LOC123104333, LOC123159810, LOC123085526, LOC123071404,
LOC123127831, LOC123085686, LOC123149857, LOC123148060, LOC123087351, LOC123042372, LOC123164333, LOC123045308, LOC123063104, LOC123189568, LOC123119336, LOC123147263, LOC123144185, LOC123190796, LOC123111941, LOC123181721, LOC123073668, LOC123095641, LOC123046000, LOC123180332, LOC123096443, LOC123060081, LOC123179885, LOC123121498, LOC123045119,
LOC123054497, LOC123113203, TraesCS3D03G0842200, LOC123079478, LOC123122861, LOC123139457, LOC123138391, LOC123103466, LOC123138150, LOC123169905, LOC123062045, LOC123110302, LOC123136813, LOC123062651, TraesCS7D03G0349200, LOC123189843, TraesCS2A03G0442400, LOC123182300, LOC123043670, LOC123144983, LOC123160311, TraesCS7A03G1133900, LOC123061599, LOC123104259, LOC123095622,
LOC123112529, LOC123072758, LOC123074579, LOC123057562, LOC123151463, LOC123112617, LOC123103754, LOC123053928, LOC123167065, LOC123051885, LOC123149526, LOC123053666, LOC123112891, LOC123119827, LOC123138363, LOC123165554, LOC123052409, TraesCS7B03G0937100, LOC123074817, LOC123052769, LOC123072011, LOC123122611, LOC123058981, LOC123104809, LOC123166519,
LOC123104622, LOC123047374, LOC123061673, LOC123187763, LOC123062663, LOC123097657, LOC123137643, LOC123122851, LOC123070180, LOC123054365, LOC123189137, LOC123118851, LOC123091481, LOC123061030, LOC123121169, LOC123080977, LOC123053873, LOC123062966, LOC123118249, LOC123180416, LOC123188614, LOC123121577, LOC123131975, LOC123156172, LOC123121993,
LOC123095896, LOC123181656, LOC123122106, LOC123166550, LOC123188621, LOC123156735, LOC123084984, LOC123154918, LOC123119526, LOC123149759, LOC123059779, LOC123123908, LOC123078623, LOC123119191, LOC123063007, LOC123119958, TraesCS7A03G0081100, LOC123110955, LOC123080299, LOC123054355, LOC123147442, LOC123076006, LOC123164880, LOC123039228, LOC123090582,
LOC123152550, LOC123068194, LOC123132671, LOC123103723, LOC123072170, LOC123154124, LOC123061544, TraesCS3D03G1148300, LOC123190570, LOC123047017, LOC123102640, LOC123051855, LOC123045185, LOC123185884, LOC123179895, LOC123135717, LOC123190647, LOC123138915, LOC123111455, LOC123145644, LOC123184315, LOC123054333, LOC123071000, LOC123136014, LOC123072337,
LOC123084733, TraesCS3A03G0055000, TraesCS3A03G1184100, LOC123162795, LOC123179906, LOC123055785, LOC123102508, LOC123110157, LOC123079003, LOC542889, LOC123044004, LOC123052955, LOC123071839, LOC123080170, LOC123054812, LOC123055239, LOC123043761, LOC123164334, LOC123050369, LOC123110943, LOC123122286, LOC123090872, LOC123093877, LOC123038786, LOC123159434,
TraesCS6D03G0095200, LOC123091792, LOC123103185, LOC123054849, TraesCS7D03G1106500, LOC123159355, LOC123182023, LOC123066253, LOC123061906, LOC123157206, MED11, LOC123119992, LOC123165320, LOC123079808, LOC123165184, LOC123078744, LOC123160923, LOC123071484, LOC123190252, TraesCS3B03G0039100, LOC123071913, LOC100682446, LOC123163638, LOC123079820, LOC123058859,
LOC123144254, LOC123086517, LOC123080912, LOC123122023, LOC123096446, LOC123164491, LOC123071637, LOC123182461, LOC123108020, LOC123191074, LOC123127984, LOC123076750, LOC123122878, LOC123071641, LOC123070596, LOC123046894, LOC123105042, LOC123121150, LOC123086161, LOC123063359, LOC123080582, LOC123110627, LOC123044850, LOC123058631, LOC123104566,
LOC123105699, LOC123092746, LOC123149048, LOC123182411, LOC123160268, LOC123063592, LOC123086299, LOC123180902, LOC123090603, LOC123058860, LOC123103714, LOC123056601, TraesCS3B03G1306900, LOC123136938, LOC123068598, LOC123147380, LOC123132933, LOC123072591, LOC123071853, LOC123087331, LOC123114471, LOC123149467, LOC123053225, LOC123180563, LOC123084789,
LOC123167425, LOC123112793, LOC123145082, LOC123061824, LOC123082353, LOC123114031, LOC123071586, LOC123092511, LOC123189819, TraesCS3D03G0037400, LOC123079746, LOC123063017, LOC123160913, TraesCS7A03G1099800, LOC123189056, LOC123077623, LOC123106058, LOC123047439, LOC123131813, LOC123179778, LOC123104913, LOC123110823, LOC123113091, TraesCS6B03G0728300, LOC123071472,
LOC123122727, LOC123104508, LOC123121491, LOC123172124, LOC123075924, LOC123149427, LOC123128899, LOC123112482, LOC123118340, LOC123160309, LOC123069106, TraesCS2D03G0861100, LOC123093079, LOC123182568, LOC123111618, LOC123159669, LOC123110115, LOC123163851, LOC123071897, LOC123059910, LOC123131077, LOC123121008, LOC123131119, LOC123181883, LOC123103800,
LOC123102793, LOC123072736, LOC123097827, TraesCSU03G0061300, TraesCS4A03G0261800, LOC123189548, LOC123122333, LOC123070293, LOC123112523, LOC123102900, LOC123128999, TraesCS1B03G0351800, LOC123097335, LOC123080978, LOC123181894

RNA biosynthesis > RNA polymerase III-dependent transcription (77):
LOC123040999, LOC123046045, LOC123052115, LOC123053926, LOC123060010, LOC123060356, LOC123061116, LOC123061884, LOC123062906, LOC123066744, LOC123068481, LOC123068885, LOC123070026, LOC123070579, LOC123071772, LOC123072329, LOC123077408, LOC123078982, LOC123087351, LOC123090582, LOC123091067, LOC123091069, LOC123091364, LOC123095622, LOC123096081,
LOC123102038, LOC123103591, LOC123103871, LOC123104989, LOC123106942, LOC123110157, LOC123112095, LOC123113279, LOC123113539, LOC123117809, LOC123119191, LOC123121627, LOC123122792, LOC123127493, LOC123127695, LOC123127812, LOC123128563, LOC123128905, LOC123134949, LOC123137555, LOC123138209, LOC123138430, LOC123143194, LOC123144586, LOC123144895,
LOC123145681, LOC123147886, LOC123148919, LOC123159532, LOC123161360, LOC123165063, LOC123165531, LOC123179867, LOC123180142, LOC123180569, LOC123182488, LOC123182947, LOC123183045, LOC123183308, LOC123185001, LOC123185671, LOC123188412, LOC123189820, LOC123191762, TBP1, TraesCS1A03G0949500, TraesCS1B03G0249300, TraesCS3A03G1096400, TraesCS3D03G0877000, TraesCS3D03G1029000,
TraesCS7A03G0915400, TraesCS7A03G0915700

RNA biosynthesis > transcriptional regulation (5672):
HsfA2-8 HsfA2e LOC100037532 LOC100037553 LOC100037557 LOC100037558 LOC100037559 LOC100037599 LOC100037601 LOC100037602 LOC100037604 LOC100049017 LOC100049019 LOC100049020 LOC100049023 LOC100049024 LOC100049025 LOC100049026 LOC100049027 LOC100049029 LOC100049032 LOC100049033 LOC100049053 LOC100049055 LOC100049056
LOC100125700 LOC100125726 LOC100125729 LOC100127068 LOC100127071 LOC100127073 LOC100127075 LOC100127076 LOC100127078 LOC100127079 LOC100127080 LOC100127081 LOC100127089 LOC100136959 LOC100136962 LOC100136963 LOC100136964 LOC100136965 LOC100136966 LOC100136967 LOC100136995 LOC100136996 LOC100136997 LOC100136998 LOC100136999
LOC100137001 LOC100137002 LOC100137010 LOC100141382 LOC100141383 LOC100141384 LOC100146096 LOC100146097 LOC100146100 LOC100192132 LOC100192133 LOC100192137 LOC100192138 LOC100192139 LOC100192140 LOC100192141 LOC100192142 LOC100192143 LOC100192144 LOC100192147 LOC100192148 LOC100192150 LOC100192154 LOC100192156 LOC100192158
LOC100192159 LOC100192166 LOC100192170 LOC100192171 LOC100192173 LOC100192178 LOC100192185 LOC100192191 LOC100192193 LOC100270650 LOC100270661 LOC100270665 LOC100286387 LOC100286388 LOC100286389 LOC100294700 LOC100359390 LOC100415842 LOC100415855 LOC100415880 LOC100415886 LOC100499184 LOC100499185 LOC100499186 LOC100682415
LOC100682416 LOC100682418 LOC100682419 LOC100682420 LOC100682426 LOC100682427 LOC100682429 LOC100682444 LOC100682453 LOC100682474 LOC100682493 LOC100682502 LOC100682505 LOC100682507 LOC100682511 LOC100859938 LOC100859946 LOC100859947 LOC100859950 LOC100873097 LOC100873098 LOC100873099 LOC100873100 LOC100873101 LOC100873102
LOC100873103 LOC100873104 LOC100873105 LOC100873107 LOC100873108 LOC100873109 LOC100873110 LOC100873111 LOC100873113 LOC100873117 LOC100873118 LOC100873119 LOC100873121 LOC100873122 LOC100873123 LOC100873124 LOC100873125 LOC100873126 LOC100873129 LOC100873143 LOC100873144 LOC100873145 LOC100873146 LOC101290590 LOC101290620
LOC101290636 LOC101290676 LOC101290683 LOC101664694 LOC123038812 LOC123038992 LOC123039131 LOC123039172 LOC123039175 LOC123039579 LOC123039812 LOC123039960 LOC123040155 LOC123040156 LOC123040318 LOC123040442 LOC123040512 LOC123040555 LOC123040559 LOC123040580 LOC123040589 LOC123040590 LOC123040591 LOC123040600 LOC123040601
LOC123040620 LOC123040621 LOC123040624 LOC123040690 LOC123040692 LOC123040720 LOC123040731 LOC123040962 LOC123041069 LOC123041086 LOC123041090 LOC123041147 LOC123041197 LOC123041304 LOC123041329 LOC123041357 LOC123041384 LOC123041430 LOC123041433 LOC123041441 LOC123041456 LOC123041479 LOC123041491 LOC123041497 LOC123041520
LOC123041521 LOC123041528 LOC123041529 LOC123041535 LOC123041536 LOC123041537 LOC123041552 LOC123041611 LOC123041621 LOC123041640 LOC123041642 LOC123041643 LOC123041644 LOC123041646 LOC123041649 LOC123041668 LOC123041693 LOC123041704 LOC123041705 LOC123041721 LOC123041724 LOC123041733 LOC123041738 LOC123041752 LOC123041756
LOC123041761 LOC123041767 LOC123041809 LOC123041822 LOC123041823 LOC123041824 LOC123041825 LOC123041827 LOC123041833 LOC123041836 LOC123041860 LOC123041886 LOC123041987 LOC123041988 LOC123041997 LOC123041998 LOC123041999 LOC123042001 LOC123042006 LOC123042085 LOC123042092 LOC123042093 LOC123042102 LOC123042128 LOC123042160
LOC123042277 LOC123042320 LOC123042345 LOC123042426 LOC123042435 LOC123042436 LOC123042476 LOC123042478 LOC123042732 LOC123042752 LOC123042754 LOC123042755 LOC123042820 LOC123042821 LOC123042950 LOC123042951 LOC123043003 LOC123043007 LOC123043016 LOC123043025 LOC123043081 LOC123043256 LOC123043309 LOC123043337 LOC123043373
LOC123043374 LOC123043420 LOC123043493 LOC123043551 LOC123043615 LOC123043638 LOC123043645 LOC123043646 LOC123043647 LOC123043652 LOC123043658 LOC123043684 LOC123043686 LOC123043717 LOC123043806 LOC123043820 LOC123043843 LOC123043925 LOC123043956 LOC123043995 LOC123044000 LOC123044025 LOC123044064 LOC123044080 LOC123044092
LOC123044112 LOC123044113 LOC123044121 LOC123044154 LOC123044219 LOC123044247 LOC123044256 LOC123044280 LOC123044322 LOC123044348 LOC123044349 LOC123044358 LOC123044360 LOC123044363 LOC123044387 LOC123044416 LOC123044417 LOC123044424 LOC123044430 LOC123044515 LOC123044521 LOC123044544 LOC123044546 LOC123044610 LOC123044620
LOC123044711 LOC123044733 LOC123044798 LOC123044886 LOC123044965 LOC123044993 LOC123045058 LOC123045061 LOC123045105 LOC123045114 LOC123045197 LOC123045198 LOC123045243 LOC123045305 LOC123045307 LOC123045342 LOC123045359 LOC123045376 LOC123045420 LOC123045498 LOC123045509 LOC123045540 LOC123045555 LOC123045579 LOC123045672
LOC123045674 LOC123045726 LOC123045755 LOC123045757 LOC123045814 LOC123045865 LOC123045867 LOC123045891 LOC123045911 LOC123045925 LOC123045953 LOC123045962 LOC123045980 LOC123045994 LOC123046097 LOC123046113 LOC123046159 LOC123046166 LOC123046175 LOC123046209 LOC123046224 LOC123046229 LOC123046275 LOC123046287 LOC123046294
LOC123046301 LOC123046309 LOC123046354 LOC123046396 LOC123046417 LOC123046489 LOC123046528 LOC123046548 LOC123046556 LOC123046563 LOC123046589 LOC123046597 LOC123046601 LOC123046628 LOC123046635 LOC123046643 LOC123046649 LOC123046701 LOC123046769 LOC123046820 LOC123046907 LOC123046933 LOC123046943 LOC123046954 LOC123046960
LOC123046982 LOC123047000 LOC123047025 LOC123047032 LOC123047058 LOC123047064 LOC123047119 LOC123047120 LOC123047204 LOC123047266 LOC123047319 LOC123047359 LOC123047400 LOC123047416 LOC123047546 LOC123047569 LOC123047621 LOC123048018 LOC123048152 LOC123048262 LOC123048315 LOC123048373 LOC123048374 LOC123048544 LOC123048595
LOC123048649 LOC123048652 LOC123048661 LOC123048670 LOC123048671 LOC123048672 LOC123048678 LOC123048680 LOC123048697 LOC123048698 LOC123048701 LOC123048705 LOC123048724 LOC123048754 LOC123048758 LOC123048785 LOC123048872 LOC123048985 LOC123048986 LOC123049032 LOC123049069 LOC123049071 LOC123049094 LOC123049097 LOC123049112
LOC123049191 LOC123049285 LOC123049298 LOC123049327 LOC123049351 LOC123049371 LOC123049392 LOC123049415 LOC123049420 LOC123049438 LOC123049462 LOC123049496 LOC123049497 LOC123049504 LOC123049506 LOC123049507 LOC123049514 LOC123049516 LOC123049517 LOC123049577 LOC123049590 LOC123049593 LOC123049607 LOC123049609 LOC123049611
LOC123049618 LOC123049632 LOC123049674 LOC123049701 LOC123049705 LOC123049717 LOC123049721 LOC123049726 LOC123049772 LOC123049773 LOC123049786 LOC123049788 LOC123049789 LOC123049790 LOC123049792 LOC123049800 LOC123049801 LOC123049827 LOC123049852 LOC123049945 LOC123049951 LOC123049953 LOC123049957 LOC123049959 LOC123049960
LOC123049961 LOC123049963 LOC123049964 LOC123049992 LOC123050050 LOC123050058 LOC123050068 LOC123050106 LOC123050176 LOC123050215 LOC123050219 LOC123050221 LOC123050239 LOC123050257 LOC123050264 LOC123050265 LOC123050378 LOC123050416 LOC123050417 LOC123050434 LOC123050491 LOC123050493 LOC123050630 LOC123050651 LOC123050653
LOC123050654 LOC123050701 LOC123050702 LOC123050836 LOC123050837 LOC123050838 LOC123050839 LOC123050842 LOC123050883 LOC123050919 LOC123050939 LOC123051029 LOC123051047 LOC123051061 LOC123051124 LOC123051152 LOC123051192 LOC123051236 LOC123051238 LOC123051241 LOC123051294 LOC123051360 LOC123051412 LOC123051494 LOC123051514
LOC123051519 LOC123051520 LOC123051521 LOC123051524 LOC123051531 LOC123051553 LOC123051555 LOC123051656 LOC123051668 LOC123051681 LOC123051684 LOC123051713 LOC123051789 LOC123051829 LOC123051871 LOC123051880 LOC123051901 LOC123051940 LOC123051949 LOC123051951 LOC123051993 LOC123051994 LOC123052002 LOC123052033 LOC123052098
LOC123052125 LOC123052135 LOC123052141 LOC123052158 LOC123052163 LOC123052187 LOC123052205 LOC123052214 LOC123052232 LOC123052233 LOC123052245 LOC123052247 LOC123052274 LOC123052287 LOC123052296 LOC123052377 LOC123052383 LOC123052401 LOC123052404 LOC123052422 LOC123052429 LOC123052454 LOC123052457 LOC123052485 LOC123052493
LOC123052574 LOC123052590 LOC123052595 LOC123052607 LOC123052644 LOC123052667 LOC123052772 LOC123052800 LOC123052856 LOC123052879 LOC123052900 LOC123052904 LOC123052916 LOC123052942 LOC123052951 LOC123053021 LOC123053033 LOC123053034 LOC123053077 LOC123053143 LOC123053169 LOC123053183 LOC123053195 LOC123053218 LOC123053224
LOC123053255 LOC123053346 LOC123053362 LOC123053385 LOC123053398 LOC123053406 LOC123053418 LOC123053546 LOC123053548 LOC123053599 LOC123053739 LOC123053742 LOC123053765 LOC123053778 LOC123053832 LOC123053867 LOC123053978 LOC123053998 LOC123054031 LOC123054049 LOC123054051 LOC123054056 LOC123054058 LOC123054096 LOC123054100
LOC123054108 LOC123054142 LOC123054151 LOC123054157 LOC123054160 LOC123054166 LOC123054167 LOC123054208 LOC123054243 LOC123054259 LOC123054261 LOC123054344 LOC123054405 LOC123054413 LOC123054422 LOC123054458 LOC123054467 LOC123054502 LOC123054506 LOC123054512 LOC123054514 LOC123054556 LOC123054577 LOC123054622 LOC123054665
LOC123054744 LOC123054763 LOC123054784 LOC123054790 LOC123054813 LOC123054832 LOC123054857 LOC123054868 LOC123054882 LOC123054890 LOC123054907 LOC123054929 LOC123054930 LOC123055007 LOC123055060 LOC123055124 LOC123055197 LOC123055216 LOC123055294 LOC123055348 LOC123055357 LOC123055376 LOC123055387 LOC123055437 LOC123055592
LOC123055631 LOC123055820 LOC123055939 LOC123056016 LOC123056023 LOC123056197 LOC123056225 LOC123056414 LOC123056515 LOC123056634 LOC123056766 LOC123056787 LOC123056841 LOC123056942 LOC123056976 LOC123057014 LOC123057017 LOC123057030 LOC123057068 LOC123057069 LOC123057169 LOC123057396 LOC123057398 LOC123057406 LOC123057412
LOC123057413 LOC123057522 LOC123057533 LOC123057627 LOC123057664 LOC123057724 LOC123057741 LOC123057742 LOC123057815 LOC123057830 LOC123057831 LOC123057832 LOC123057835 LOC123057876 LOC123057882 LOC123057901 LOC123057949 LOC123057950 LOC123057956 LOC123057985 LOC123058025 LOC123058075 LOC123058091 LOC123058104 LOC123058120
LOC123058160 LOC123058169 LOC123058177 LOC123058178 LOC123058219 LOC123058228 LOC123058282 LOC123058304 LOC123058346 LOC123058352 LOC123058378 LOC123058379 LOC123058380 LOC123058394 LOC123058395 LOC123058404 LOC123058409 LOC123058420 LOC123058427 LOC123058428 LOC123058448 LOC123058459 LOC123058468 LOC123058508 LOC123058534
LOC123058536 LOC123058538 LOC123058542 LOC123058567 LOC123058573 LOC123058585 LOC123058586 LOC123058634 LOC123058636 LOC123058649 LOC123058664 LOC123058691 LOC123058722 LOC123058726 LOC123058728 LOC123058731 LOC123058735 LOC123058747 LOC123058762 LOC123058763 LOC123058764 LOC123058770 LOC123058774 LOC123058775 LOC123058778
LOC123058783 LOC123058797 LOC123058800 LOC123058809 LOC123058823 LOC123058831 LOC123058834 LOC123058846 LOC123058885 LOC123058890 LOC123058897 LOC123058932 LOC123058933 LOC123058964 LOC123058993 LOC123058995 LOC123059050 LOC123059069 LOC123059076 LOC123059109 LOC123059110 LOC123059188 LOC123059379 LOC123059396 LOC123059397
LOC123059400 LOC123059418 LOC123059455 LOC123059534 LOC123059660 LOC123059662 LOC123059696 LOC123059717 LOC123059765 LOC123059869 LOC123059873 LOC123059942 LOC123059951 LOC123059977 LOC123060013 LOC123060031 LOC123060032 LOC123060222 LOC123060357 LOC123060361 LOC123060372 LOC123060390 LOC123060393 LOC123060402 LOC123060426
LOC123060435 LOC123060442 LOC123060480 LOC123060492 LOC123060540 LOC123060578 LOC123060589 LOC123060596 LOC123060604 LOC123060608 LOC123060659 LOC123060661 LOC123060664 LOC123060686 LOC123060741 LOC123060787 LOC123060799 LOC123060839 LOC123060841 LOC123060857 LOC123060866 LOC123060879 LOC123060887 LOC123060897 LOC123060913
LOC123060929 LOC123060960 LOC123060990 LOC123061010 LOC123061017 LOC123061029 LOC123061080 LOC123061111 LOC123061123 LOC123061266 LOC123061268 LOC123061318 LOC123061325 LOC123061326 LOC123061426 LOC123061441 LOC123061443 LOC123061462 LOC123061487 LOC123061582 LOC123061592 LOC123061600 LOC123061602 LOC123061677 LOC123061701
LOC123061708 LOC123061732 LOC123061758 LOC123061765 LOC123061783 LOC123061794 LOC123061813 LOC123061896 LOC123061904 LOC123061908 LOC123061912 LOC123061922 LOC123061924 LOC123061937 LOC123062004 LOC123062016 LOC123062059 LOC123062077 LOC123062082 LOC123062092 LOC123062119 LOC123062124 LOC123062141 LOC123062202 LOC123062248
LOC123062275 LOC123062281 LOC123062300 LOC123062352 LOC123062378 LOC123062383 LOC123062425 LOC123062440 LOC123062465 LOC123062505 LOC123062508 LOC123062547 LOC123062594 LOC123062606 LOC123062628 LOC123062666 LOC123062667 LOC123062668 LOC123062669 LOC123062670 LOC123062673 LOC123062696 LOC123062698 LOC123062719 LOC123062721
LOC123062732 LOC123062746 LOC123062765 LOC123062789 LOC123062810 LOC123062834 LOC123062842 LOC123062875 LOC123062911 LOC123062920 LOC123062926 LOC123062939 LOC123062944 LOC123062954 LOC123063055 LOC123063070 LOC123063074 LOC123063089 LOC123063124 LOC123063125 LOC123063129 LOC123063136 LOC123063138 LOC123063147 LOC123063173
